L-rhamnose metabolism in Devosia crocina

Class: Carbohydrate metabolism. Proteins placed by automatic annotation (unreviewed entries).

Member: L-rhamnose mutarotase (EC 5.1.3.32). Genes: rhaM (SAMN05216456_2310, A0A1I7NMZ0)
  alpha-L-rhamnose = beta-L-rhamnose [RHEA:25584]
